Galactose metabolism in Azospirillum doebereinerae

Class: Carbohydrate metabolism. Proteins placed by automatic annotation (unreviewed entries).

Member: UDP-glucose 4-epimerase (EC 5.1.3.2). Genes: galE (EJ913_11345, A0A3S0VIW2), galE (EJ913_16790, A0A433J6L1)
  UDP-alpha-D-glucose = UDP-alpha-D-galactose [RHEA:22168]
